Ribosome biogenesis in eukaryotes - Janibacter alittae
KEGG pathway jai03008
Organism: Janibacter alittae (Prokaryotes > Bacteria > Actinomycetota > Janibacter)
Derived from the reference map by orthology, which does not show that the pathway is active here.
Only part of this genome's gene assignments is listed here.
Class: Genetic Information Processing > Translation

[Genes]
  rnc (V1351_04880): ribonuclease III [K03685; EC 3.1.26.3]
  orn (V1351_10980): oligoribonuclease [K13288; EC 3.1.-.-]
